A KEGG organism pathway
Organism: Candidatus Paraluminiphilus aquimaris (Prokaryotes > Bacteria > other Gammaproteobacteria > Paraluminiphilus)
The steps and any description are KEGG's general ones. This genome's genes are matched to them by orthology.

## Reactions
* L-Glutamate => L-Glutamyl 5-phosphate. ATP + L-Glutamate <=> ADP + L-Glutamyl 5-phosphate (R00239, EC 2.7.2.11). Catalysed by glutamate 5-kinase: E0F26_04990.
* L-Glutamyl 5-phosphate => L-Glutamate 5-semialdehyde. L-Glutamate 5-semialdehyde + Orthophosphate + NADP+ <=> L-Glutamyl 5-phosphate + NADPH + H+ (R03313, EC 1.2.1.41). Catalysed by glutamate-5-semialdehyde dehydrogenase: E0F26_00690.

The pathway described above: Carbapenem biosynthesis - Candidatus Paraluminiphilus aquimaris
KEGG pathway paqm00332
Class: Metabolism > Biosynthesis of other secondary metabolites
